# Glycosaminoglycan degradation - Purpureocillium lilacinum
KEGG pathway plj00531
Organism: Purpureocillium lilacinum (Eukaryotes > Fungi > Ascomycetes > Sordariomycetes)
Genes are placed on KEGG's reference pathway by orthology. The organism may not use every step.
Class: Metabolism > Glycan biosynthesis and metabolism

Keratan sulfate degradation (module M00079, partly present)
(1) Keratan sulfate => (Gal)2 (GlcNAc)2 (S)3. Reaction R07805. No gene is listed for this step.
(2) (Gal)2 (GlcNAc)2 (S)3 => (Gal)2 (GlcNAc)2 (S)2. Reaction R07806. No gene is listed for this step.
(3) (Gal)2 (GlcNAc)2 (S)2 => (Gal)1 (GlcNAc)2 (S)2. Reaction R07807. No gene is listed for this step.
(4) (Gal)1 (GlcNAc)2 (S)2 => (Gal)1 (GlcNAc)2 (S)1. G13073 + H2O <=> G13074 + Sulfate (R07808, EC 3.1.6.14). Catalysed by N-acetylglucosamine-6-sulfatase: PLICBS_006217 (28885039), PLICBS_008828 (28889745).
(5) (Gal)1 (GlcNAc)2 (S)1 => (Gal)1 (GlcNAc)1 (S)1. G13074 + H2O <=> G01391 + N-Acetyl-D-glucosamine (R07809, EC 3.2.1.52). Catalysed by hexosaminidase: PLICBS_001690 (28882270), PLICBS_001435 (28882547), PLICBS_002090 (28886769), PLICBS_003127 (28887912), PLICBS_009943 (28892310), PLICBS_009934 (28892318).
* Alternative to steps 4-5: (Gal)1 (GlcNAc)2 (S)2 => (Gal)1 (GlcNAc)1 (S)1. G13073 + H2O <=> G01391 + N-Acetyl-D-glucosamine 6-sulfate (R07810, EC 3.2.1.52). Catalysed by hexosaminidase: PLICBS_001690, PLICBS_001435, PLICBS_002090, PLICBS_003127, PLICBS_009943, PLICBS_009934.

Further reactions
* (GlcA)2 (GlcN)1 (GlcNAc)1 (S)3 => (GlcA)2 (GlcN)1 (GlcNAc)1 (S)2. G13036 + H2O <=> G13037 + Sulfate (R07814, EC 3.10.1.1). Catalysed by N-sulfoglucosamine sulfohydrolase: PLICBS_002209 (28886889).
* (GlcA)2 (GlcNAc)2 (S)2 => (GlcA)2 (GlcNAc)1 (S)2. G13038 + H2O <=> G13039 + N-Acetyl-D-glucosamine (R07816, EC 3.2.1.50). Catalysed by alpha-N-acetylglucosaminidase: PLICBS_006768 (28885191).
* (GlcA)1 (GlcNAc)1 (S)1 => (GlcA)1 (GlcNAc)1. G09660 + H2O <=> G02632 + Sulfate (R07819, EC 3.1.6.14). Catalysed by N-acetylglucosamine-6-sulfatase: PLICBS_006217, PLICBS_008828.
* (GlcA)1 (GlcNAc)2 <=> (GlcA)1 (GlcNAc)1. G00711 + H2O <=> G10008 + N-Acetyl-D-glucosamine (R10831, EC 3.2.1.52). Catalysed by beta-N-acetylhexosaminidase: PLICBS_006091 (28884893), PLICBS_007904 (28886436).
